LPS lipid A biosynthesis in Flavobacterium caseinilyticum

Class: Bacterial outer membrane biogenesis. Proteins placed by automatic annotation (unreviewed entries).

Member: UDP-3-O-(3-hydroxymyristoyl)glucosamine N-acyltransferase (EC 2.3.1.191). Genes: lpxD (E0F89_13645, A0A4R5ATC8), lpxD (E0F89_04950, A0A4R5AV42)
  a UDP-3-O-[(3R)-3-hydroxyacyl]-alpha-D-glucosamine + a (3R)-hydroxyacyl-[ACP] = a UDP-2-N,3-O-bis[(3R)-3-hydroxyacyl]-alpha-D-glucosamine + holo-[ACP] + H(+) [RHEA:53836]
